Organism: Prasinoderma coloniale
Source: MapMan bin assignment (PLAZA 5.0)

Subcomplex (5):
PRCOL_00004704, PRCOL_00001172, PRCOL_00006124, PRCOL_00001653, PRCOL_00000749

Helicase (1):
PRCOL_00002983

UAP56-associated mRNA factor (1):
PRCOL_00003459

Regulatory mRNA factor (1):
PRCOL_00000405

MapMan bin: RNA processing > messenger ribonucleoparticle (mRNP) export > TREX/THO mRNP trafficking complex
Identifier: 16.10.1
Parent bin: RNA processing > messenger ribonucleoparticle (mRNP) export
Child terms with annotated genes: RNA processing > messenger ribonucleoparticle (mRNP) export > TREX/THO mRNP trafficking complex > THO subcomplex (5); RNA processing > messenger ribonucleoparticle (mRNP) export > TREX/THO mRNP trafficking complex > helicase (UAP56) (1); RNA processing > messenger ribonucleoparticle (mRNP) export > TREX/THO mRNP trafficking complex > UAP56-associated mRNA export factor (MOS11) (1); RNA processing > messenger ribonucleoparticle (mRNP) export > TREX/THO mRNP trafficking complex > regulatory mRNA export factor (SDE5) (1)
